Protein biosynthesis > translation elongation > eEF1 aminoacyl-tRNA binding factor activity > eEF1B eEF1A-GDP-recycling complex > component eEF1B-gamma
Beta vulgaris, MapMan bin assignment (PLAZA 5.0)

Identifier: 17.5.1.2.2
Parent bin: Protein biosynthesis > translation elongation > eEF1 aminoacyl-tRNA binding factor activity > eEF1B eEF1A-GDP-recycling complex

Genes assigned to this bin (2):
- EL10Ac1g01904
- EL10Ac1g01659
